Organism: Psychrobacillus vulpis. Proteins placed by automatic annotation (unreviewed entries).

Sub-pathway: spermidine from putrescine
Step 1 of 1: spermidine synthase (EC 2.5.1.16). Genes: speE (FG384_02645, A0A544TUK8)
  S-adenosyl 3-(methylsulfanyl)propylamine + putrescine = S-methyl-5'-thioadenosine + spermidine + H(+) [RHEA:12721]

Pathway: spermidine biosynthesis (amine and polyamine biosynthesis) in Psychrobacillus vulpis.
